# Vitamin B6 metabolism - Coxiella endosymbiont of Amblyomma nuttalli
KEGG pathway ceno00750
Organism: Coxiella endosymbiont of Amblyomma nuttalli (Prokaryotes > Bacteria > other Gammaproteobacteria > Coxiella)
The steps and any description are KEGG's general ones. This genome's genes are matched to them by orthology.
Class: Metabolism > Metabolism of cofactors and vitamins

[Pyridoxal phosphate biosynthesis, erythrose-4P => pyridoxal-P (module M00124, partly present)]
Step 1: D-Erythrose 4-phosphate <=> 4-Phospho-D-erythronate. Reaction R01825. No gene is listed for this step.
Step 2: 4-Phospho-D-erythronate <=> 2-Oxo-3-hydroxy-4-phosphobutanoate. 4-Phospho-D-erythronate + NAD+ <=> 2-Oxo-3-hydroxy-4-phosphobutanoate + NADH + H+ (R04210, EC 1.1.1.290). Catalysed by erythronate-4-phosphate dehydrogenase: CEAn_00714.
Step 3: 2-Oxo-3-hydroxy-4-phosphobutanoate <=> O-Phospho-4-hydroxy-L-threonine. O-Phospho-4-hydroxy-L-threonine + 2-Oxoglutarate <=> 2-Oxo-3-hydroxy-4-phosphobutanoate + L-Glutamate (R05085, EC 2.6.1.52). Catalysed by phosphoserine aminotransferase: CEAn_00346.
Step 4: O-Phospho-4-hydroxy-L-threonine => 2-Amino-3-oxo-4-phosphonooxybutyrate. O-Phospho-4-hydroxy-L-threonine + NAD+ <=> 2-Amino-3-oxo-4-phosphonooxybutyrate + NADH + H+ (R05681, EC 1.1.1.262). Catalysed by 4-hydroxythreonine-4-phosphate dehydrogenase: CEAn_00035.
Step 5: 2-Amino-3-oxo-4-phosphonooxybutyrate => 3-Amino-2-oxopropyl phosphate. 2-Amino-3-oxo-4-phosphonooxybutyrate <=> 3-Amino-2-oxopropyl phosphate + CO2 (R07406, EC 1.1.1.262). Catalysed by 4-hydroxythreonine-4-phosphate dehydrogenase: CEAn_00035.
Step 6: 3-Amino-2-oxopropyl phosphate => Pyridoxine phosphate. 3-Amino-2-oxopropyl phosphate + 1-Deoxy-D-xylulose 5-phosphate <=> Pyridoxine phosphate + Orthophosphate + 2 H2O (R05838, EC 2.6.99.2). Catalysed by pyridoxine 5-phosphate synthase: CEAn_00102.
Step 7: Pyridoxine phosphate => Pyridoxal phosphate. Pyridoxine phosphate + Oxygen <=> Hydrogen peroxide + Pyridoxal phosphate (R00278, EC 1.4.3.5). Catalysed by pyridoxamine 5'-phosphate oxidase: CEAn_00415.

[Further reactions]
Pyridoxine <=> Pyridoxal. Pyridoxine + Oxygen <=> Pyridoxal + Hydrogen peroxide (R01711, EC 1.4.3.5). Catalysed by pyridoxamine 5'-phosphate oxidase: CEAn_00415.
Pyridoxamine phosphate => Pyridoxal phosphate. Pyridoxamine phosphate + H2O + Oxygen <=> Pyridoxal phosphate + Ammonia + Hydrogen peroxide (R00277, EC 1.4.3.5). Catalysed by pyridoxamine 5'-phosphate oxidase: CEAn_00415.
Pyridoxamine <=> Pyridoxal. Pyridoxamine + H2O + Oxygen <=> Pyridoxal + Ammonia + Hydrogen peroxide (R01710, EC 1.4.3.5). Catalysed by pyridoxamine 5'-phosphate oxidase: CEAn_00415.
